Pathway: Lysine biosynthesis - Pantoea alfalfae
KEGG pathway palf00300
Organism: Pantoea alfalfae (Prokaryotes > Bacteria > Enterobacteria > Pantoea)
Genes are placed on KEGG's reference pathway by orthology. The organism may not use every step.
Class: Metabolism > Amino acid metabolism

## Lysine biosynthesis, succinyl-DAP pathway, aspartate => lysine (module M00016, complete in this genome)
(1) L-Aspartate => 4-Phospho-L-aspartate. ATP + L-Aspartate <=> ADP + 4-Phospho-L-aspartate (R00480, EC 2.7.2.4). Catalysed by aspartate kinase: lysC (K6R05_17460); bifunctional aspartokinase / homoserine dehydrogenase 1: thrA (K6R05_15855); bifunctional aspartokinase / homoserine dehydrogenase 2: K6R05_00870.
(2) 4-Phospho-L-aspartate => L-Aspartate 4-semialdehyde. L-Aspartate 4-semialdehyde + Orthophosphate + NADP+ <=> 4-Phospho-L-aspartate + NADPH + H+ (R02291, EC 1.2.1.11). Catalysed by aspartate-semialdehyde dehydrogenase: asd (K6R05_01645).
(3) L-Aspartate 4-semialdehyde => (2S,4S)-4-Hydroxy-2,3,4,5-tetrahydrodipicolinate. L-Aspartate 4-semialdehyde + Pyruvate <=> (2S,4S)-4-Hydroxy-2,3,4,5-tetrahydrodipicolinate + H2O (R10147, EC 4.3.3.7). Catalysed by 4-hydroxy-tetrahydrodipicolinate synthase: dapA (K6R05_05345), K6R05_09795, K6R05_15385.
(4) (2S,4S)-4-Hydroxy-2,3,4,5-tetrahydrodipicolinate => 2,3,4,5-Tetrahydrodipicolinate. 2,3,4,5-Tetrahydrodipicolinate + NAD+ + H2O <=> (2S,4S)-4-Hydroxy-2,3,4,5-tetrahydrodipicolinate + NADH + H+ (R04198, EC 1.17.1.8). Catalysed by 4-hydroxy-tetrahydrodipicolinate reductase: dapB (K6R05_15765). Alternatively: 2,3,4,5-Tetrahydrodipicolinate + NADP+ + H2O <=> (2S,4S)-4-Hydroxy-2,3,4,5-tetrahydrodipicolinate + NADPH + H+ (R04199, EC 1.17.1.8). Catalysed by 4-hydroxy-tetrahydrodipicolinate reductase: dapB.
(5) 2,3,4,5-Tetrahydrodipicolinate => N-Succinyl-2-L-amino-6-oxoheptanedioate. Succinyl-CoA + 2,3,4,5-Tetrahydrodipicolinate + H2O <=> CoA + N-Succinyl-2-L-amino-6-oxoheptanedioate (R04365, EC 2.3.1.117). Catalysed by 2,3,4,5-tetrahydropyridine-2,6-dicarboxylate N-succinyltransferase: dapD (K6R05_15190).
(6) N-Succinyl-2-L-amino-6-oxoheptanedioate <=> N-Succinyl-LL-2,6-diaminoheptanedioate. N-Succinyl-LL-2,6-diaminoheptanedioate + 2-Oxoglutarate <=> N-Succinyl-2-L-amino-6-oxoheptanedioate + L-Glutamate (R04475, EC 2.6.1.17). Catalysed by acetylornithine/N-succinyldiaminopimelate aminotransferase: K6R05_01980.
(7) N-Succinyl-LL-2,6-diaminoheptanedioate => LL-2,6-Diaminoheptanedioate. N-Succinyl-LL-2,6-diaminoheptanedioate + H2O <=> Succinate + LL-2,6-Diaminoheptanedioate (R02734, EC 3.5.1.18). Catalysed by succinyl-diaminopimelate desuccinylase: dapE (K6R05_05380).
(8) LL-2,6-Diaminoheptanedioate <=> meso-2,6-Diaminoheptanedioate (R02735, EC 5.1.1.7). Catalysed by diaminopimelate epimerase: dapF (K6R05_17910).
(9) meso-2,6-Diaminoheptanedioate => L-Lysine. meso-2,6-Diaminoheptanedioate <=> L-Lysine + CO2 (R00451, EC 4.1.1.20). Catalysed by diaminopimelate decarboxylase: lysA (K6R05_03880).

## Further reactions
* meso-2,6-Diaminoheptanedioate => UDP-N-acetylmuramoyl-L-alanyl-gamma-D-glutamyl-meso-2,6-diaminopimelate. ATP + UDP-N-acetylmuramoyl-L-alanyl-D-glutamate + meso-2,6-Diaminoheptanedioate <=> ADP + Orthophosphate + UDP-N-acetylmuramoyl-L-alanyl-gamma-D-glutamyl-meso-2,6-diaminopimelate (R02788, EC 6.3.2.13). Catalysed by UDP-N-acetylmuramoyl-L-alanyl-D-glutamate--2,6-diaminopimelate ligase: murE (K6R05_15595).
* UDP-N-acetylmuramoyl-L-alanyl-gamma-D-glutamyl-meso-2,6-diaminopimelate => UDP-N-acetylmuramoyl-L-alanyl-D-glutamyl-6-carboxy-L-lysyl-D-alanyl-D-alanine. ATP + UDP-N-acetylmuramoyl-L-alanyl-gamma-D-glutamyl-meso-2,6-diaminopimelate + D-Alanyl-D-alanine <=> ADP + Orthophosphate + UDP-N-acetylmuramoyl-L-alanyl-D-glutamyl-6-carboxy-L-lysyl-D-alanyl-D-alanine (R04617, EC 6.3.2.10). Catalysed by UDP-N-acetylmuramoyl-tripeptide--D-alanyl-D-alanine ligase: murF (K6R05_15590).
* L-Homoserine <=> L-Aspartate 4-semialdehyde. L-Homoserine + NAD+ <=> L-Aspartate 4-semialdehyde + NADH + H+ (R01773, EC 1.1.1.3). Catalysed by bifunctional aspartokinase / homoserine dehydrogenase 1: thrA; bifunctional aspartokinase / homoserine dehydrogenase 2: K6R05_00870.
* L-Homoserine <=> L-Aspartate 4-semialdehyde. L-Homoserine + NADP+ <=> L-Aspartate 4-semialdehyde + NADPH + H+ (R01775, EC 1.1.1.3). Catalysed by bifunctional aspartokinase / homoserine dehydrogenase 1: thrA; bifunctional aspartokinase / homoserine dehydrogenase 2: K6R05_00870.

## Modules complete in this genome
* Lysine biosynthesis, succinyl-DAP pathway, aspartate => lysine (M00016)
